Organism: Chromohalobacter israelensis DSM 3043. Proteins placed by automatic annotation (unreviewed entries).

Sub-pathway: betaine from betaine aldehyde
Step 1 of 1: betaine-aldehyde dehydrogenase (EC 1.2.1.8). Genes: betB (Csal_1515, Q1QXE0)
  betaine aldehyde + NAD(+) + H2O = glycine betaine + NADH + 2 H(+) [RHEA:15305]
  betaine aldehyde + NADP(+) + H2O = glycine betaine + NADPH + 2 H(+) [RHEA:30067]

Pathway: betaine biosynthesis via choline pathway (amine and polyamine biosynthesis) in Chromohalobacter israelensis DSM 3043.
